GDP-alpha-D-mannose biosynthesis in Hevea brasiliensis

Class: Nucleotide-sugar biosynthesis. Proteins placed by automatic annotation (unreviewed entries).

Sub-pathway: alpha-D-mannose 1-phosphate from D-fructose 6-phosphate
Step 1 of 2: mannose-6-phosphate isomerase (EC 5.3.1.8). Genes: GH714_043695 (A0A6A6K3D8), GH714_013365 (A0A6A6MJ60), GH714_013329 (A0A6A6MKG2), GH714_019208 (A0A6A6NCY5)
  D-mannose 6-phosphate = D-fructose 6-phosphate [RHEA:12356]
Step 2 of 2: phosphomannomutase (EC 5.4.2.8). Genes: GH714_043201 (A0A6A6K1E8), GH714_038852 (A0A6A6MNI9)
  alpha-D-mannose 1-phosphate = D-mannose 6-phosphate [RHEA:11140]

Not placed at a step:
Other members. Genes: GH714_036238 (A0A6A6L774), GH714_032393 (A0A6A6LEU9), GH714_011475 (A0A6A6N331)
